MapMan bin: External stimuli response > virus > virus movement
Species: Beta vulgaris
Database: MapMan bin assignment (PLAZA 5.0)
Identifier: 26.11.1
Parent bin: External stimuli response > virus
Child terms with annotated genes: External stimuli response > virus > virus movement > plasmodesmal protein (PDLP) (6)

External stimuli response > virus > virus movement > plasmodesmal protein (PDLP) (6):
EL10Ac1g00855, EL10Ac3g04945, EL10Ac4g09750, EL10Ac7g17679, EL10Ac9g22024, EL10Ac1g00856
